RNA processing > organelle machinery > plastidial mRNA stabilisation > ribonucleoprotein (CP33a)
Oryza brachyantha, MapMan bin assignment (PLAZA 5.0)

Identifier: 16.11.2.3
Parent bin: RNA processing > organelle machinery > plastidial mRNA stabilisation

Genes assigned to this bin (1):
- OB07G12690
